16S rRNA modification in Actinokineospora UTMC 2448

Genome GCF_024760565.1 (Actinomycetota); 10 of 16 orthologous groups present.

- RsmA, 16S rRNA A1518 and A1519 N6-dimethyltransferase RsmA/KsgA/DIM1 (COG0030; EC 2.1.1.182): Actkin_RS03305 (WP_258907843.1, 276 aa), Actkin_RS29280 (WP_189209569.1, 238 aa)
  adenosine(1518)/adenosine(1519) in 16S rRNA + 4 S-adenosyl-L-methionine = N(6)-dimethyladenosine(1518)/N(6)-dimethyladenosine(1519) in 16S rRNA + 4 S-adenosyl-L-homocysteine + 4 H(+)
- RsmB, 16S rRNA C967 or C1407 C5-methylase, RsmB/RsmF family (COG0144; EC 2.1.1.176): Actkin_RS10225 (WP_258906853.1, 466 aa)
  cytidine(967) in 16S rRNA + S-adenosyl-L-methionine = 5-methylcytidine(967) in 16S rRNA + S-adenosyl-L-homocysteine + H(+)
- RsmD, 16S rRNA G966 N2-methylase RsmD (COG0742; EC 2.1.1.171): Actkin_RS24660 (WP_258904418.1, 187 aa)
  guanosine(966) in 16S rRNA + S-adenosyl-L-methionine = N(2)-methylguanosine(966) in 16S rRNA + S-adenosyl-L-homocysteine + H(+)
- RsmE, 16S rRNA U1498 N3-methylase RsmE (COG1385; EC 2.1.1.193): Actkin_RS07220 (WP_258906450.1, 243 aa)
  uridine(1498) in 16S rRNA + S-adenosyl-L-methionine = N(3)-methyluridine(1498) in 16S rRNA + S-adenosyl-L-homocysteine + H(+)
- RsmG, 16S rRNA G527 N7-methylase RsmG (COG0357; EC 2.1.1.170): Actkin_RS32485 (WP_189209018.1, 223 aa)
  guanosine(527) in 16S rRNA + S-adenosyl-L-methionine = N(7)-methylguanosine(527) in 16S rRNA + S-adenosyl-L-homocysteine
- RmsH, 16S rRNA C1402 N4-methylase RsmH (COG0275; EC 2.1.1.199): Actkin_RS23590 (WP_189211589.1, 317 aa)
  cytidine(1402) in 16S rRNA + S-adenosyl-L-methionine = N(4)-methylcytidine(1402) in 16S rRNA + S-adenosyl-L-homocysteine + H(+)
- RsmI, 16S rRNA C1402 (ribose-2'-O) methylase RsmI (COG0313; EC 2.1.1.198): Actkin_RS03220 (WP_189208489.1, 274 aa)
  cytidine(1402) in 16S rRNA + S-adenosyl-L-methionine = 2'-O-methylcytidine(1402) in 16S rRNA + S-adenosyl-L-homocysteine + H(+)
- RimM, 16S rRNA maturation factor RimM (COG0806): Actkin_RS24420 (WP_189213326.1, 171 aa)
- RsuA, 16S rRNA U516 or 23S rRNA U2605 pseudouridylate synthase RsuA (COG1187; EC 5.4.99.19): Actkin_RS10415 (WP_189214229.1, 251 aa)
  uridine(516) in 16S rRNA = pseudouridine(516) in 16S rRNA
- YbeY, 16S rRNA maturation RNase YbeY (COG0319): Actkin_RS07245 (WP_189212060.1, 183 aa)
Not found in this genome: RsmC (COG2813), IMP4 (COG2136), Nop10 (COG2260), Tsr3 (COG2042), GAR1 (COG3277), RlmE (COG0293)
